# Chromatin organisation > post-translational histone modification > histone methylation > lysine methylation > class-I histone methyltransferase activities > PRC2 histone methylation complex > VRN/FIS/EMF core subcomplexes > component FIE

Organism: Arabidopsis thaliana
Source: MapMan bin assignment (MapMan store resource 532)

Genes assigned to this bin (1):
- FIE (Transducin/WD40 repeat-like superfamily protein)

Identifier: 12.3.1.1.2.1.1.2
Parent bin: Chromatin organisation > post-translational histone modification > histone methylation > lysine methylation > class-I histone methyltransferase activities > PRC2 histone methylation complex > VRN/FIS/EMF core subcomplexes
